Organism: Avicennia marina
Source: MapMan bin assignment (PLAZA 5.0)

Genes assigned to this bin (37):
MSTRG.7410, MSTRG.22375, MSTRG.24885, MSTRG.18847, MSTRG.11637, MSTRG.19593, MSTRG.14734, MSTRG.4940, MSTRG.11080, MSTRG.7970, MSTRG.16152, MSTRG.23421, MSTRG.1362, MSTRG.2692, MSTRG.13222, MSTRG.10340, MSTRG.12228, MSTRG.10876, MSTRG.4730, MSTRG.19007, MSTRG.5812, MSTRG.5568, MSTRG.10274, MSTRG.20412, MSTRG.26649,
MSTRG.28144, MSTRG.24205, MSTRG.20509, MSTRG.15090, MSTRG.13925, MSTRG.5070, MSTRG.528, MSTRG.26815, MSTRG.25321, MSTRG.19234, MSTRG.26753, MSTRG.1745

MapMan bin: RNA biosynthesis > transcriptional regulation > transcription factor (Trihelix)
Identifier: 15.5.20
Parent bin: RNA biosynthesis > transcriptional regulation
